L-tryptophan degradation via kynurenine pathway in Suricata suricatta

Class: Amino-acid degradation. Proteins placed by automatic annotation (unreviewed entries).

Sub-pathway: L-kynurenine from L-tryptophan
Step 1 of 2: tryptophan 2,3-dioxygenase (EC 1.13.11.11). Genes: TDO2 (A0A673SSR1)
  L-tryptophan + O2 = N-formyl-L-kynurenine [RHEA:24536]
Step 2 of 2: arylformamidase (EC 3.5.1.9). Genes: AFMID (A0A673VKI1)
  N-formyl-L-kynurenine + H2O = L-kynurenine + formate + H(+) [RHEA:13009]
